A KEGG organism pathway
Organism: Anser cygnoides (swan goose) (Eukaryotes > Animals > Birds > Anseriformes)
The steps and any description are KEGG's general ones. This genome's genes are matched to them by orthology.

Interactions and regulation (reference wiring, genes placed by orthology):
- The complex of ATRIP/136791600 [ATRIP] + ATR phosphorylates FANCM, FANCA, FANCG and FANCI.
- FANCM binds FAAP24 and CENPS/CENPX.
- FAAP24 binds TELO2.
- TELO2 activates ATR.
- ATR phosphorylates BRCA1.
- The complex of USP1 + WDR48 inhibits FANCL.
- The complex of FANCM + FANCG + FANCL + FAAP100 + FANCA + FANCB + UBE2T + CENPS/CENPX + FANCC + FAAP24 + HES4/HES1 + FANCE + FANCF ubiquitinates FANCI and FANCD2.
- FANCD2 activates BRCA2 and FAN1.
- BRCA2 activates RAD51.
- FAN1 activates the complex of MLH1 + PMS2.
- The complex of BLM + RMI1 + RMI2 + TOP3B/TOP3A binds FANCM and RPA1/RPA2/RPA3.
- BRIP1 binds the complex of PALB2 + BRCA2.
- BRIP1 activates the complex of MLH1 + PMS2.
- The complex of PALB2 + BRCA2 activates RAD51C.

Genes:
- REV3L (106032536): DNA polymerase zeta catalytic subunit [K02350; EC 2.7.7.7]
- TOP3B (106031258): DNA topoisomerase 3-beta-1 isoform X1 [K03165; EC 5.6.2.1]
- TOP3A (106032112): DNA topoisomerase 3-alpha isoform X1 [K03165; EC 5.6.2.1]
- POLH (106029738): DNA polymerase eta [K03509; EC 2.7.7.7]
- POLI (106044918): DNA polymerase iota isoform X1 [K03510; EC 2.7.7.7]
- POLK (106042914): DNA polymerase kappa [K03511; EC 2.7.7.7]
- REV1 (106035715): DNA repair protein REV1 isoform X1 [K03515; EC 2.7.7.-]
- RAD51 (106047081): DNA repair protein RAD51 homolog 1 [K04482]
- HES4 (125183199): LOW QUALITY PROTEIN: transcription factor HES-4 [K06054]
- HES1 (125184415): hairy and enhancer of split 1 [K06054]
- ATR (106036175): serine/threonine-protein kinase ATR [K06640; EC 2.7.11.1]
- RPA1 (106041488): replication protein A 70 kDa DNA-binding subunit [K07466]
- MLH1 (106044365): DNA mismatch repair protein Mlh1 isoform X2 [K08734]
- BRCA2 (106041121): breast cancer type 2 susceptibility protein [K08775]
- SLX4 (106033410): structure-specific endonuclease subunit SLX4 [K10484]
- BRCA1 (106048796): breast cancer type 1 susceptibility protein isoform X1 [K10605; EC 2.3.2.27]
- FANCL (106036660): E3 ubiquitin-protein ligase FANCL isoform X1 [K10606; EC 2.3.2.27]
- RPA2 (106046584): replication protein A 32 kDa subunit [K10739]
- RPA3 (106037523): replication protein A 14 kDa subunit [K10740]
- ERCC4 (106033368): LOW QUALITY PROTEIN: DNA repair endonuclease XPF [K10848; EC 3.1.-.-]
- ERCC4 (106041178): DNA repair endonuclease XPF-like isoform X1 [K10848; EC 3.1.-.-]
- PMS2 (106033381): mismatch repair endonuclease PMS2 isoform X1 [K10858]
- RAD51C (106045811): DNA repair protein RAD51 homolog 3 isoform X1 [K10870]
- EME1 (106034659): crossover junction endonuclease EME1 isoform X1 [K10882; EC 3.1.22.-]
- EME2 (106033573): LOW QUALITY PROTEIN: probable crossover junction endonuclease EME2 [K10883]
- FANCA (106046500): Fanconi anemia group A protein isoform X1 [K10888]
- FANCB (106048231): Fanconi anemia group B protein [K10889]
- FANCC (106047349): Fanconi anemia group C protein isoform X1 [K10890]
- FANCD2 (106049489): Fanconi anemia group D2 protein [K10891]
- FANCE (106046108): Fanconi anemia group E protein [K10892]
- FANCF (125180496): Fanconi anemia group F protein [K10893]
- FANCG (106048550): Fanconi anemia group G protein isoform X1 [K10894]
- FANCI (106036490): Fanconi anemia group I protein isoform X1 [K10895]
- FANCM (106047771): Fanconi anemia group M protein [K10896]
- PALB2 (106046015): partner and localizer of BRCA2 isoform X1 [K10897]
- FAAP24 (106033286): Fanconi anemia core complex-associated protein 24 [K10898]
- BLM (106048663): Bloom syndrome protein isoform X1 [K10901; EC 5.6.2.4]
- ATRIP (106049185): ATR-interacting protein [K10905]
- 136791600: ATR interacting protein [K10905]
- RMI1 (106045380): recQ-mediated genome instability protein 1 [K10990]
- FAAP100 (106049406): Fanconi anemia core complex-associated protein 100 [K10993]
- TELO2 (106046321): telomere length regulation protein TEL2 homolog isoform X1 [K11137]
- CENPS (106044281): centromere protein S [K11511]
- USP1 (106032976): ubiquitin carboxyl-terminal hydrolase 1 isoform X1 [K11832; EC 3.4.19.12]
- UBE2T (106046109): ubiquitin-conjugating enzyme E2 T [K13960; EC 2.3.2.23]
- CENPX (106046776): centromere protein X [K15360]
- WDR48 (106036858): WD repeat-containing protein 48 isoform X1 [K15361]
- BRIP1 (106046856): Fanconi anemia group J protein isoform X3 [K15362; EC 5.6.2.3]
- FAN1 (106033726): fanconi-associated nuclease 1 [K15363; EC 3.1.21.-, 3.1.4.1]
- RMI2 (125180946): recQ-mediated genome instability protein 2 [K15365]
- POLN (106034401): DNA polymerase nu [K16618; EC 2.7.7.7]

Name of this pathway: Fanconi anemia pathway - Anser cygnoides (swan goose)
KEGG pathway acyg03460
Class: Genetic Information Processing > Replication and repair

The Fanconi anemia pathway is required for the efficient repair of damaged DNA, especially interstrand cross-links (ICLs). DNA ICL is directly recognized by FANCM and associated proteins, that recruit the FA core complex. The FA core complex monoubiquitinates FANCD2 and FANCI. The monoubiquitinated FANCD2/FANCI becomes an active form and interacts with a series of DNA repair proteins and facilitates downstream repair pathways. Fanconi anemia is caused by mutations in one of at least 13 FA genes and is characterized by congenital growth abnormalities, bone marrow failure and cancer predisposition.
